Organism: Rattus norvegicus (translated from human by orthology)
Evidence: text mining, prediction, high-throughput screens or automatic expansion of pathway diagrams; not curated as such by hand

Text-mined or predicted regulation:
- Transcription factors without a cited paper, each regulates transcription of [this gene product]: A0A8I5ZMQ8, Egr1, Fos, Foxa1, Foxp1, Gata2, Gata3, Hnf4a, Tfap2c [PAZAR, DoRothEA confidence D]

Target: Trim54
Identifier: Q5XIH6
Protein name: Tripartite motif-containing protein 54